D-erythroascorbate biosynthesis in Schizosaccharomyces japonicus yFS275

Class: Cofactor biosynthesis. Proteins placed by automatic annotation (unreviewed entries).

Sub-pathway: dehydro-D-arabinono-1,4-lactone from D-arabinose
Step 2 of 2: D-arabinono-1,4-lactone oxidase (EC 1.1.3.37). Genes: alo1 (SJAG_00265, B6JV62)
  D-arabinono-1,4-lactone + O2 = dehydro-D-arabinono-1,4-lactone + H2O2 + H(+) [RHEA:23756]
